Hydrogen sulfide biosynthesis in Klebsiella pneumoniae subsp. pneumoniae MGH 78578

Class: Sulfur metabolism. Proteins placed by automatic annotation (unreviewed entries).

Sub-pathway: sulfite from sulfate
Step 1 of 3: sulfate adenylyltransferase (EC 2.7.7.4). Genes: cysN (KPN_03113, A6TD43)
  sulfate + ATP + H(+) = adenosine 5'-phosphosulfate + diphosphate [RHEA:18133]
